Glycosphingolipid biosynthesis - globo and isoglobo series - Sclerotinia sclerotiorum
KEGG pathway ssl00603
Organism: Sclerotinia sclerotiorum (Eukaryotes > Fungi > Ascomycetes > Leotiomycetes)
Derived from the reference map by orthology, which does not show that the pathway is active here.
Class: Metabolism > Glycan biosynthesis and metabolism

Reactions:
* Globotriaosylceramide => Lactosylceramide. H2O + Globotriaosylceramide <=> D-Galactose + Lactosylceramide (R05961, EC 3.2.1.22). Catalysed by alpha-galactosidase: SS1G_01799, SS1G_03386, SS1G_04662.
* Globoside => Globotriaosylceramide. H2O + Globoside <=> N-Acetyl-D-galactosamine + Globotriaosylceramide (R05963, EC 3.2.1.52). Catalysed by hexosaminidase: SS1G_10038.

Compounds on the reference map, across all species:
Lactosylceramide; Globotriaosylceramide; Globoside; Forssman antigen; IV3GalNAcb-Gb4Cer; Galactosylgloboside; Monosialylgalactosylgloboside; Globo-H; V3(NeuAc)2-Gb5Cer; (Gal)3 (GalNAc)1 (Glc)1 (Neu5Ac)2 (Cer)1; (Gal)3 (GalNAc)1 (Glc)1 (GlcNAc)1 (Cer)1; (Gal)4 (GalNAc)1 (Glc)1 (GlcNAc)1 (Cer)1; (Gal)4 (GalNAc)1 (Glc)1 (GlcNAc)1 (LFuc)1 (Cer)1; GalGb3Cer; (Gal)4 (Glc)1 (Cer)1; (Gal)5 (Glc)1 (Cer)1; Disialosylglobopentaosylceramide; iGb4-Cer; iGb3-Cer; Globo-A; (Gal)2 (GalNAc)2 (Glc)1 (Cer)1; IV4-alpha-Gal-Gb4Cer; NORint; NOR2 antigen; Globo-B

Related pathways:
* Sphingolipid metabolism
